Gluconeogenesis in Desulfoluna butyratoxydans

Class: Carbohydrate biosynthesis. Proteins placed by automatic annotation (unreviewed entries).

Member: phosphoenolpyruvate carboxykinase (GTP) (EC 4.1.1.32). Genes: pckG (MSL71_33740, A0A4U8YWC0)
  oxaloacetate + GTP = phosphoenolpyruvate + GDP + CO2 [RHEA:10388]
Member: glucose-6-phosphate isomerase (EC 5.3.1.9). Genes: pgi (MSL71_43800, A0A4U8YS30)
  alpha-D-glucose 6-phosphate = beta-D-fructose 6-phosphate [RHEA:11816]
Member: triose-phosphate isomerase (EC 5.3.1.1). Genes: tpiA (MSL71_40840, A0A4U8YRC8), tpiA (MSL71_49600, A0A4U8YSA5)
  D-glyceraldehyde 3-phosphate = dihydroxyacetone phosphate [RHEA:18585]
